A KEGG organism pathway
Organism: Priestia sp. MF3 (Prokaryotes > Bacteria > Bacilli > Priestia)
Projected from a reference pathway through KEGG orthologs, so not all of it need apply to this organism.
Only part of this genome's gene assignments is listed here.

Reaction sequence 1
1) L-Serine => O-Acetyl-L-serine. L-Serine + Acetyl-CoA <=> O-Acetyl-L-serine + CoA (R00586, EC 2.3.1.30). Catalysed by serine O-acetyltransferase: cysE (ACN5XJ_00565).
2) O-Acetyl-L-serine + Hydrogen sulfide => L-Cysteine. O-Acetyl-L-serine + Hydrogen sulfide <=> L-Cysteine + Acetate (R00897, EC 2.5.1.47). Catalysed by cysteine synthase: cysK (ACN5XJ_00465), cysK (ACN5XJ_24070).

Further reactions
  Sulfate <=> Adenylyl sulfate. ATP + Sulfate <=> Diphosphate + Adenylyl sulfate (R00529, EC 2.7.7.4). Catalysed by sulfate adenylyltransferase: sat (ACN5XJ_24520).
  Adenylyl sulfate => 3'-Phosphoadenylyl sulfate. ATP + Adenylyl sulfate <=> ADP + 3'-Phosphoadenylyl sulfate (R00509, EC 2.7.1.25). Catalysed by adenylylsulfate kinase: cysC (ACN5XJ_24515).
  Sulfite <=> Hydrogen sulfide. Hydrogen sulfide + 3 NADP+ + 3 H2O <=> Sulfite + 3 NADPH + 3 H+ (R00858, EC 1.8.1.2). Catalysed by sulfite reductase (NADPH) hemoprotein beta-component: cysI (ACN5XJ_15670).
  Alkanesulfonate => Sulfite. Alkanesulfonate + Reduced FMN + Oxygen <=> Aldehyde + FMN + Sulfite + H2O (R07210, EC 1.14.14.5). Catalysed by alkanesulfonate monooxygenase: ssuD (ACN5XJ_04470), ssuD (ACN5XJ_14570), ssuD (ACN5XJ_23435).
  Methanesulfonic acid => Sulfite. Methanesulfonic acid + Reduced FMN + Oxygen <=> FMN + Sulfite + H2O + Formaldehyde (R10206, EC 1.14.14.34, 1.14.14.5). Catalysed by alkanesulfonate monooxygenase: ssuD.

The pathway described above: Sulfur metabolism - Priestia sp. MF3
KEGG pathway prie00920
Class: Metabolism > Energy metabolism

Modules complete in this genome
  Cysteine biosynthesis, serine => cysteine (M00021)
